NAD(+) biosynthesis in Flagellimonas flava

Class: Cofactor biosynthesis. Proteins placed by automatic annotation (unreviewed entries).

Sub-pathway: quinolinate from L-kynurenine
Step 1 of 3: kynurenine 3-monooxygenase (EC 1.14.13.9). Genes: kmo (SAMN04488116_1308, A0A1M5K0F1)
  L-kynurenine + NADPH + O2 + H(+) = 3-hydroxy-L-kynurenine + NADP(+) + H2O [RHEA:20545]
Step 2 of 3: kynureninase (EC 3.7.1.3). Genes: kynU (SAMN04488116_1309, A0A1M5K053)
  3-hydroxy-L-kynurenine + H2O = 3-hydroxyanthranilate + L-alanine + H(+) [RHEA:25143]
  L-kynurenine + H2O = anthranilate + L-alanine + H(+) [RHEA:16813]
Step 3 of 3: 3-hydroxyanthranilate 3,4-dioxygenase (EC 1.13.11.6). Genes: nbaC (SAMN04488116_1700, A0A1M5KP59)
  3-hydroxyanthranilate + O2 = (2Z,4Z)-2-amino-3-carboxymuconate 6-semialdehyde [RHEA:17953]

Sub-pathway: nicotinate D-ribonucleotide from quinolinate
Step 1 of 1: nicotinate-nucleotide diphosphorylase (carboxylating) (EC 2.4.2.19). Genes: SAMN04488116_0489 (A0A1M5I7P1)
  nicotinate beta-D-ribonucleotide + CO2 + diphosphate = quinolinate + 5-phospho-alpha-D-ribose 1-diphosphate + 2 H(+) [RHEA:12733]

Sub-pathway: deamido-NAD(+) from nicotinate D-ribonucleotide
Step 1 of 1: nicotinate-nucleotide adenylyltransferase (EC 2.7.7.18). Genes: nadD (SAMN04488116_2439, A0A1M5MGN6)
  nicotinate beta-D-ribonucleotide + ATP + H(+) = deamido-NAD(+) + diphosphate [RHEA:22860]

Sub-pathway: NAD(+) from deamido-NAD(+) (ammonia route)
Step 1 of 1: NAD(+) synthase (EC 6.3.1.5). Genes: SAMN04488116_2674 (A0A1M5N666)
  deamido-NAD(+) + NH4(+) + ATP = AMP + diphosphate + NAD(+) + H(+) [RHEA:21188]
